Atrazine degradation - Sulfurospirillum multivorans
KEGG pathway smul00791
Organism: Sulfurospirillum multivorans (Prokaryotes > Bacteria > Campylobacterota > Sulfurospirillum)
The steps and any description are KEGG's general ones. This genome's genes are matched to them by orthology.
Class: Metabolism > Xenobiotics biodegradation and metabolism

[Reactions]
- Urea => Urea-1-carboxylate. ATP + Urea + HCO3- <=> ADP + Orthophosphate + Urea-1-carboxylate (R00774, EC 6.3.4.6). Catalysed by urea/guanidine carboxylase: SMUL_2950.
- Urea-1-carboxylate => CO2. Urea-1-carboxylate + H2O <=> 2 CO2 + 2 Ammonia (R00005, EC 3.5.1.54). Catalysed by allophanate hydrolase: SMUL_2949.
- ATP + Guanidine + HCO3- <=> ADP + Orthophosphate + Carboxyguanidine (R13626, EC 6.3.4.26). Catalysed by urea/guanidine carboxylase: SMUL_2950.
- Carboxyguanidine + H2O <=> Urea-1-carboxylate + Ammonia (R13628, EC 3.5.1.140). Catalysed by carboxyguanidine deiminase: SMUL_2952; carboxyguanidine deiminase: SMUL_2951.
